MapMan bin: Vesicle trafficking > post-Golgi trafficking > coat protein recruiting > ARF-GTPase guanyl-nucleotide exchange
Species: Miscanthus sinensis
Database: MapMan bin assignment (PLAZA 5.0)
Identifier: 22.3.2.2
Parent bin: Vesicle trafficking > post-Golgi trafficking > coat protein recruiting
Child terms with annotated genes: Vesicle trafficking > post-Golgi trafficking > coat protein recruiting > ARF-GTPase guanyl-nucleotide exchange > ARF-GEF factor (GBF) (6); Vesicle trafficking > post-Golgi trafficking > coat protein recruiting > ARF-GTPase guanyl-nucleotide exchange > ARF-GEF factor (BIG) (7)

Vesicle trafficking > post-Golgi trafficking > coat protein recruiting > ARF-GTPase guanyl-nucleotide exchange > ARF-GEF factor (GBF) (6):
Misin01G131400 Misin01G284700 Misin02G121500 Misin02G274100 Misin14G098800 Misin15G112100

Vesicle trafficking > post-Golgi trafficking > coat protein recruiting > ARF-GTPase guanyl-nucleotide exchange > ARF-GEF factor (BIG) (7):
- Misin03G324300
- Misin04G322700
- Misin07G074800
- Misin07G337600
- Misin08G095100
- Misin18G193600
- Misin19G188200
